L-phenylalanine degradation in Lutibacter oceani

Class: Amino-acid degradation. Proteins placed by automatic annotation (unreviewed entries).

Other members. Genes: BX611_1330 (A0A3D9RPD5), BX611_0432 (A0A3D9RT50)
